L-histidine degradation into L-glutamate in Streptomyces finlayi

Class: Amino-acid degradation. Proteins placed by automatic annotation (unreviewed entries).

Sub-pathway: N-formimidoyl-L-glutamate from L-histidine
Step 1 of 3: histidine ammonia-lyase (EC 4.3.1.3). Genes: hutH (F0344_12775, A0A7G7BJ62)
  L-histidine = trans-urocanate + NH4(+) [RHEA:21232]
Step 2 of 3: urocanate hydratase (EC 4.2.1.49). Genes: hutU (F0344_22000, A0A7G7BNL7)
  4-imidazolone-5-propanoate = trans-urocanate + H2O [RHEA:13101]
Step 3 of 3: imidazolonepropionase (EC 3.5.2.7). Genes: hutI (F0344_22015, A0A7G7BNL8)
  4-imidazolone-5-propanoate + H2O = N-formimidoyl-L-glutamate [RHEA:23660]
